# Lipid metabolism > lipid degradation > phospholipase activities > phospholipase D activities > phospholipase D (PLD-alpha)

Organism: Malus domestica
Source: MapMan bin assignment (PLAZA 5.0)

Genes assigned to this bin (4):
MD17G1209200 MD02G1030700 MD15G1125000 MD00G1090900

Identifier: 5.7.2.4.1
Parent bin: Lipid metabolism > lipid degradation > phospholipase activities > phospholipase D activities
